A KEGG organism pathway
Organism: Novosphingobium decolorationis (Prokaryotes > Bacteria > Alphaproteobacteria > Novosphingobium)
Genes are placed on KEGG's reference pathway by orthology. The organism may not use every step.
Only part of this genome's gene assignments is listed here.

Reactions
L-Glutamate => L-Glutamyl 5-phosphate. ATP + L-Glutamate <=> ADP + L-Glutamyl 5-phosphate (R00239, EC 2.7.2.11). Catalysed by glutamate 5-kinase: HT578_19055.
L-Glutamyl 5-phosphate => L-Glutamate 5-semialdehyde. L-Glutamate 5-semialdehyde + Orthophosphate + NADP+ <=> L-Glutamyl 5-phosphate + NADPH + H+ (R03313, EC 1.2.1.41). Catalysed by glutamate-5-semialdehyde dehydrogenase: HT578_12600.

Name of this pathway: Carbapenem biosynthesis - Novosphingobium decolorationis
KEGG pathway ndr00332
Class: Metabolism > Biosynthesis of other secondary metabolites
